Organism: Aquabacterium lacunae. Proteins placed by automatic annotation (unreviewed entries).

Sub-pathway: 5-phospho-alpha-D-ribose 1-diphosphate from D-ribose 5-phosphate (route I)
Step 1 of 1: ribose-phosphate diphosphokinase (EC 2.7.6.1). Genes: prs (EYS42_01405, A0A4Q9H633)
  D-ribose 5-phosphate + ATP = 5-phospho-alpha-D-ribose 1-diphosphate + AMP + H(+) [RHEA:15609]

Pathway: 5-phospho-alpha-D-ribose 1-diphosphate biosynthesis (metabolic intermediate biosynthesis) in Aquabacterium lacunae.
